(S)-allantoin degradation in Glycomyces harbinensis

Class: Nitrogen metabolism. Proteins placed by automatic annotation (unreviewed entries).

Sub-pathway: (S)-ureidoglycolate from allantoate (aminidohydrolase route)
Step 1 of 1: allantoicase (EC 3.5.3.4). Genes: alc (SAMN05216270_11787, A0A1G7BRM8)
  allantoate + H2O = (S)-ureidoglycolate + urea [RHEA:11016]
